A KEGG organism pathway
Organism: Candidatus Blochmannia vicinus (nom. nud.) (Prokaryotes > Bacteria > Enterobacteria > Blochmanniella)
Genes are placed on KEGG's reference pathway by orthology. The organism may not use every step.

Reactions:
  Cys-Gly => Glycine + L-Cysteine. Cys-Gly + H2O <=> L-Cysteine + Glycine (R00899, EC 3.4.11.1). Catalysed by leucyl aminopeptidase: M9408_01735.
  R-S-Cysteinylglycine => S-Substituted L-cysteine + Glycine. R-S-Cysteinylglycine + H2O <=> S-Substituted L-cysteine + Glycine (R04951, EC 3.4.11.1). Catalysed by leucyl aminopeptidase: M9408_01735.
  NADP+ => NADPH. 6-Phospho-D-gluconate + NADP+ <=> D-Ribulose 5-phosphate + CO2 + NADPH + H+ (R01528, EC 1.1.1.44). Catalysed by 6-phosphogluconate dehydrogenase: gnd (M9408_00700).
  NADP+ => NADPH. beta-D-Glucose 6-phosphate + NADP+ <=> D-Glucono-1,5-lactone 6-phosphate + NADPH + H+ (R02736, EC 1.1.1.363, 1.1.1.49). Catalysed by glucose-6-phosphate 1-dehydrogenase: zwf (M9408_00595).

Name of this pathway: Glutathione metabolism - Candidatus Blochmannia vicinus (nom. nud.)
KEGG pathway bvx00480
Class: Metabolism > Metabolism of other amino acids
